# Protein translocation > chloroplast > thylakoid membrane SRP insertion system

Organism: Sequoiadendron giganteum
Source: MapMan bin assignment (PLAZA 5.0)

Protein translocation > chloroplast > thylakoid membrane SRP insertion system > TIC-to-SRP handover factor (LTD) (1):
SEGI_08050

Protein translocation > chloroplast > thylakoid membrane SRP insertion system > stromal sorting factor (STIC2) (1):
SEGI_18679

Protein translocation > chloroplast > thylakoid membrane SRP insertion system > SRP43-SRP54 transit complex (2):
SEGI_23478, SEGI_32484

Protein translocation > chloroplast > thylakoid membrane SRP insertion system > SRP receptor protein (cpFtsY) (1):
SEGI_03430

Protein translocation > chloroplast > thylakoid membrane SRP insertion system > membrane insertase (ALB3/ALB4) (4):
SEGI_18053 SEGI_38303 SEGI_27521 SEGI_33080

Identifier: 23.1.7
Parent bin: Protein translocation > chloroplast
Child terms with annotated genes: Protein translocation > chloroplast > thylakoid membrane SRP insertion system > TIC-to-SRP handover factor (LTD) (1); Protein translocation > chloroplast > thylakoid membrane SRP insertion system > stromal sorting factor (STIC2) (1); Protein translocation > chloroplast > thylakoid membrane SRP insertion system > SRP43-SRP54 transit complex (2); Protein translocation > chloroplast > thylakoid membrane SRP insertion system > SRP receptor protein (cpFtsY) (1); Protein translocation > chloroplast > thylakoid membrane SRP insertion system > membrane insertase (ALB3/ALB4) (4)
